One subsystem of AGORA2 Aminivibrio pyruvatiphilus DSM 25964, a genome-scale metabolic model of Aminivibrio pyruvatiphilus DSM 25964, version 2.01: 10 reactions and 14 genes.

1. 3-deoxy-D-arabino-heptulosonate 7-phosphate synthetase, EC 4.1.2.15
   D-Erythrose 4-phosphate + Water + Phosphoenolpyruvate => 2-Dehydro-3-deoxy-D-arabino-heptonate 7-phosphate + hydrogenphosphate  (cytosol)
   Genes: unknown genes and Aminivibrio_pyruvatiphilus_DSM_25964__.RAST.CDS.888

2. 3-dehydroquinate synthase, EC 4.2.3.4
   2-Dehydro-3-deoxy-D-arabino-heptonate 7-phosphate => 3-Dehydroquinate + hydrogenphosphate  (cytosol)
   Genes: Aminivibrio_pyruvatiphilus_DSM_25964__.RAST.CDS.889

3. 3-dehydroquinate dehydratase, irreversible, EC 4.2.1.10
   3-Dehydroquinate => 3-Dehydroshikimate + Water  (cytosol)
   Genes: Aminivibrio_pyruvatiphilus_DSM_25964__.RAST.CDS.2160

4. shikimate dehydrogenase, EC 1.1.1.25
   3-Dehydroshikimate + proton + Nicotinamide adenine dinucleotide phosphate - reduced <=> Nicotinamide adenine dinucleotide phosphate + Shikimate  (cytosol)
   Genes: Aminivibrio_pyruvatiphilus_DSM_25964__.RAST.CDS.2955

5. 4-hydroxy-2-oxopentanoate aldolase, EC 4.1.3.39
   4-Hydroxy-2-oxopentanoate => Acetaldehyde + Pyruvate  (cytosol)
   Genes: Aminivibrio_pyruvatiphilus_DSM_25964__.RAST.CDS.462

6. Phenylalanine Transaminase, EC 2.6.1.1, 2.6.1.42, 2.6.1.5, 2.6.1.57, 2.6.1.58, 2.6.1.9
   2-Oxoglutarate + L-phenylalanine <=> L-glutamate + keto-phenylpyruvate  (cytosol)
   Genes: ((Aminivibrio_pyruvatiphilus_DSM_25964__.RAST.CDS.909 or Aminivibrio_pyruvatiphilus_DSM_25964__.RAST.CDS.1243) and unknown gene) or (Aminivibrio_pyruvatiphilus_DSM_25964__.RAST.CDS.63 or Aminivibrio_pyruvatiphilus_DSM_25964__.RAST.CDS.2000)

7. L-Phenylalanine Carboxy-Lyase, EC 4.1.1.28, 4.1.1.53
   proton + L-phenylalanine => Carbon dioxide + 2-phenylethanamine  (cytosol)
   Genes: Aminivibrio_pyruvatiphilus_DSM_25964__.RAST.CDS.1603

8. prephenate dehydratase, EC 4.2.1.51
   proton + Prephenate => Carbon dioxide + Water + keto-phenylpyruvate  (cytosol)
   Genes: Aminivibrio_pyruvatiphilus_DSM_25964__.RAST.CDS.820 or Aminivibrio_pyruvatiphilus_DSM_25964__.RAST.CDS.1003

9. 3-phosphoshikimate 1-carboxyvinyltransferase, EC 2.5.1.19
   Phosphoenolpyruvate + Shikimate 5-phosphate <=> 5-O-(1-Carboxyvinyl)-3-phosphoshikimate + hydrogenphosphate  (cytosol)
   Genes: Aminivibrio_pyruvatiphilus_DSM_25964__.RAST.CDS.818

10. chorismate synthase, EC 4.2.3.5
   5-O-(1-Carboxyvinyl)-3-phosphoshikimate => chorismate + hydrogenphosphate  (cytosol)
   Genes: Aminivibrio_pyruvatiphilus_DSM_25964__.RAST.CDS.819

Genes: Aminivibrio_pyruvatiphilus_DSM_25964__.RAST.CDS.819, Aminivibrio_pyruvatiphilus_DSM_25964__.RAST.CDS.888, Aminivibrio_pyruvatiphilus_DSM_25964__.RAST.CDS.889, Aminivibrio_pyruvatiphilus_DSM_25964__.RAST.CDS.2160, Aminivibrio_pyruvatiphilus_DSM_25964__.RAST.CDS.462, Aminivibrio_pyruvatiphilus_DSM_25964__.RAST.CDS.909, Aminivibrio_pyruvatiphilus_DSM_25964__.RAST.CDS.1243, Aminivibrio_pyruvatiphilus_DSM_25964__.RAST.CDS.63, Aminivibrio_pyruvatiphilus_DSM_25964__.RAST.CDS.2000, Aminivibrio_pyruvatiphilus_DSM_25964__.RAST.CDS.1603, Aminivibrio_pyruvatiphilus_DSM_25964__.RAST.CDS.820, Aminivibrio_pyruvatiphilus_DSM_25964__.RAST.CDS.1003, Aminivibrio_pyruvatiphilus_DSM_25964__.RAST.CDS.818, Aminivibrio_pyruvatiphilus_DSM_25964__.RAST.CDS.2955

Subsystem: Phenylalanine metabolism